Glycolysis in Debaryomyces hansenii CBS767

Class: Carbohydrate degradation. Proteins placed by automatic annotation (unreviewed entries).

Sub-pathway: D-glyceraldehyde 3-phosphate and glycerone phosphate from D-glucose
Step 1 of 4: hexokinase (EC 2.7.1.1); glucokinase (EC 2.7.1.2). Genes: DEHA2F13992g (Q6BLE9)
  D-glucose + ATP = D-glucose 6-phosphate + ADP + H(+) [RHEA:17825]
  a D-hexose + ATP = a D-hexose 6-phosphate + ADP + H(+) [RHEA:22740]
  D-fructose + ATP = D-fructose 6-phosphate + ADP + H(+) [RHEA:16125]
Step 2 of 4: glucose-6-phosphate isomerase (EC 5.3.1.9). Genes: pgi (DEHA2F13156g, Q6BLI5)
  alpha-D-glucose 6-phosphate = beta-D-fructose 6-phosphate [RHEA:11816]
Step 3 of 4: 6-phosphofructokinase (EC 2.7.1.11). Genes: DEHA2G20768g (Q6BH76), DEHA2D10186g (Q6BSB2)
  beta-D-fructose 6-phosphate + ATP = beta-D-fructose 1,6-bisphosphate + ADP + H(+) [RHEA:16109]
Step 4 of 4: fructose-bisphosphate aldolase (EC 4.1.2.13). Genes: DEHA2D17798g (Q6BRB0)
  beta-D-fructose 1,6-bisphosphate = D-glyceraldehyde 3-phosphate + dihydroxyacetone phosphate [RHEA:14729]

Sub-pathway: pyruvate from D-glyceraldehyde 3-phosphate
Step 3 of 5: phosphoglycerate mutase (2,3-diphosphoglycerate-dependent) (EC 5.4.2.11); phosphoglycerate mutase (2,3-diphosphoglycerate-independent) (EC 5.4.2.12). Genes: DEHA2E21054g (Q6BNK1), DEHA2D12760g (Q6BRZ2)
  (2R)-2-phosphoglycerate = (2R)-3-phosphoglycerate [RHEA:15901]

Not placed at a step:
Other members. Genes: DEHA2F24618g (Q6BK60), DEHA2E06556g (Q6BQC8)
